# Coenzyme metabolism > NAD/NADP biosynthesis > NAD homeostasis > nicotinate N-methyltransferase

Organism: Secale cereale
Source: MapMan bin assignment (PLAZA 5.0)

Genes assigned to this bin (1):
- GWHGASIY035169

Identifier: 7.9.6.1
Parent bin: Coenzyme metabolism > NAD/NADP biosynthesis > NAD homeostasis
